# Slc16a8
Organism: Mus musculus (translated from human by orthology)
Evidence: text mining, prediction, high-throughput screens or automatic expansion of pathway diagrams; not curated as such by hand
Identifier: O35308
Protein name: Monocarboxylate transporter 3

Text-mined or predicted regulation:
1. Transcription factors without a cited paper, each regulates transcription of Slc16a8: Esr1 [PAZAR, DoRothEA confidence D]